Glyoxylate and dicarboxylate metabolism in Desulfonispora thiosulfatigenes DSM 11270
Subsystem of EMBL GEMs Desulfonispora thiosulfatigenes DSM 11270, a genome-scale metabolic model of Desulfonispora thiosulfatigenes DSM 11270. It holds 3 reactions and 4 genes.
The model file names no subsystems; reactions are grouped by the subsystem or pathway that their identifiers have in BiGG, VMH, KEGG or MetaCyc, so a group may be only a fragment of its pathway.

reaction | equation | compartment | EC | gene rule | PMID
Glycolate oxidase | Glycolate + O2 -> Glyoxylate + Hydrogen peroxide | cytosol | 1.1.3.15 | WP_084052100.1 or WP_084054014.1 | -
Serine-glyoxilate aminotransferase | Glyoxylate + L-Serine <-> Glycine + Hydroxypyruvate | cytosol | 2.6.1.45 | WP_084052685.1 | -
Glycine oxidase | Glycine + H2O + O2 -> Glyoxylate + Hydrogen peroxide + Ammonium | cytosol | 1.4.3.19, 1.4.3.3 | WP_084052048.1 | -

Genes: WP_084052100.1, WP_084054014.1, WP_084052048.1, WP_084052685.1